LPS lipid A biosynthesis in Hydrogenoanaerobacterium saccharovorans

Class: Bacterial outer membrane biogenesis. Proteins placed by automatic annotation (unreviewed entries).

Member: UDP-N-acetylglucosamine diphosphorylase (EC 2.7.7.23); glucosamine-1-phosphate N-acetyltransferase (EC 2.3.1.157). Genes: glmU (SAMN05216180_2609, A0A1H8DHG2)
  N-acetyl-alpha-D-glucosamine 1-phosphate + UTP + H(+) = UDP-N-acetyl-alpha-D-glucosamine + diphosphate [RHEA:13509]
  alpha-D-glucosamine 1-phosphate + acetyl-CoA = N-acetyl-alpha-D-glucosamine 1-phosphate + CoA + H(+) [RHEA:13725]
